Organism: Zostera marina
Source: MapMan bin assignment (PLAZA 5.0)

Genes assigned to this bin (2):
- Zosma05g30840
- Zosma01g30960

MapMan bin: Multi-process regulation > RAM (Regulation of Ace2 and Morphogenesis) signalling > scaffold component (FRY)
Identifier: 27.12.5
Parent bin: Multi-process regulation > RAM (Regulation of Ace2 and Morphogenesis) signalling
